Tetrahydrofolate interconversion in Thermomonas haemolytica

Class: One-carbon metabolism. Proteins placed by automatic annotation (unreviewed entries).

Member: glycine hydroxymethyltransferase (EC 2.1.2.1). Genes: glyA (EDC34_11140, A0A4R3N0K4)
  (6R)-5,10-methylene-5,6,7,8-tetrahydrofolate + glycine + H2O = (6S)-5,6,7,8-tetrahydrofolate + L-serine [RHEA:15481]
Member: methylenetetrahydrofolate reductase (NADH) (EC 1.5.1.54); methylenetetrahydrofolate reductase [NAD(P)H] (EC 1.5.1.20). Genes: EDC34_10543 (A0A4R3N8L7)
  (6S)-5-methyl-5,6,7,8-tetrahydrofolate + NAD(+) = (6R)-5,10-methylene-5,6,7,8-tetrahydrofolate + NADH + H(+) [RHEA:19821]
Member: methylenetetrahydrofolate dehydrogenase (NADP(+)) (EC 1.5.1.5); methenyltetrahydrofolate cyclohydrolase (EC 3.5.4.9). Genes: folD (EDC34_101100, A0A4R3NAF3)
  (6R)-5,10-methylene-5,6,7,8-tetrahydrofolate + NADP(+) = (6R)-5,10-methenyltetrahydrofolate + NADPH [RHEA:22812]
  (6R)-5,10-methenyltetrahydrofolate + H2O = (6R)-10-formyltetrahydrofolate + H(+) [RHEA:23700]
